FMN biosynthesis in Longimonas halophila

Class: Cofactor biosynthesis. Proteins placed by automatic annotation (unreviewed entries).

Sub-pathway: FMN from riboflavin (ATP route)
Step 1 of 1: riboflavin kinase (EC 2.7.1.26); FAD synthase (EC 2.7.7.2). Genes: CRI93_01960 (A0A2H3P4T2)
  riboflavin + ATP = FMN + ADP + H(+) [RHEA:14357]
  FMN + ATP + H(+) = FAD + diphosphate [RHEA:17237]
